DTMP biosynthesis via salvage pathway in Rubrivivax gelatinosus IL144

Class: Pyrimidine metabolism. Proteins placed by automatic annotation (unreviewed entries).

Sub-pathway: dTMP from thymine
Step 1 of 2: thymidine phosphorylase (EC 2.4.2.4); pyrimidine-nucleoside phosphorylase (EC 2.4.2.2). Genes: deoA (RGE_45760, I0HY22)
  thymidine + phosphate = 2-deoxy-alpha-D-ribose 1-phosphate + thymine [RHEA:16037]
